Agmatine biosynthesis in Ferrimonas balearica DSM 9799

Class: Amine and polyamine biosynthesis. Proteins placed by automatic annotation (unreviewed entries).

Sub-pathway: agmatine from L-arginine
Step 1 of 1: arginine decarboxylase (EC 4.1.1.19). Genes: speA (Fbal_0607, E1SQK8)
  L-arginine + H(+) = agmatine + CO2 [RHEA:17641]
